Cell cycle organisation > cell cycle control > cyclin-dependent regulation > cyclin-dependent protein kinase inhibitor activities > inhibitor (SIM)
Zostera marina, MapMan bin assignment (PLAZA 5.0)

Identifier: 13.1.1.3.2
Parent bin: Cell cycle organisation > cell cycle control > cyclin-dependent regulation > cyclin-dependent protein kinase inhibitor activities

Genes assigned to this bin (9):
Zosma05g03140 Zosma05g25950 Zosma01g25120 Zosma05g26870 Zosma03g28850 Zosma01g27540 Zosma01g24300 Zosma01g11030 Zosma03g19430
